1851514.13 (emmamglass/ProbioticsAndWomensHealth): Methane metabolism
Organism: Scandinavium goeteborgense
11 reactions and 18 genes.
The model file names no subsystems; reactions are grouped by the subsystem or pathway that their identifiers have in BiGG, VMH, KEGG or MetaCyc, so a group may be only a fragment of its pathway.
The model names genes by KEGG entries, such as dfo:Dform_00936. These are probably homologs, not this organism's own genes.

1. Hydrogen:Coenzyme F420 Oxidoreductase (rxn06299_c), EC 1.12.98.1
   Coenzyme F420 + H2 + H+ <=> Reduced coenzyme F420  (cytosol)
   Genes: dfo:Dform_00936

2. 5,10-methylenetetrahydromethanopterin:glycine hydroxymethyltransferase (rxn15964_c), EC 2.1.2.-, 2.1.2.1
   H4MPT + L-Serine <=> 5,10-Methylenetetrahydromethanopterin + H2O + Glycine  (cytosol)
   Genes: sgoe:A8O29_006085 or aji:C0Z10_10315

3. Fructose-Bisphosphate Aldolase, Putative (rxn31335_c), EC 4.1.2.13
   Glycerone-phosphate + Glyceraldehyde3-phosphate <=> D-fructose-1,6-bisphosphate  (cytosol)
   Genes: dov:DSCO28_33870 or sgoe:A8O29_020905 or sgoe:A8O29_004375 or sgoe:A8O29_007830

4. Fructose-1,6-Bisphosphatase, Putative / D-Fructose-1,6-Bisphosphate 1-Phosphohydrolase, Putative / Fbpase, Putative (rxn31218_c), EC 3.1.3.11
   D-fructose-1,6-bisphosphate + H2O <=> Phosphate + D-fructose-6-phosphate  (cytosol)
   Genes: sgoe:A8O29_001000 or sgoe:A8O29_020170

5. Phosphofructokinase (rxn34257_c), EC 2.7.1.11
   ATP + D-fructose-6-phosphate <=> ADP + H+ + D-fructose-1,6-bisphosphate  (cytosol)
   Genes: sgoe:A8O29_022060 or sgoe:A8O29_010095

6. L-glutamate:coenzyme gamma-F420-2 (ADP-forming) (rxn16238_c), EC 6.3.2.32
   ATP + L-Glutamate + Coenzyme F420 => 5-O-({[(2S)-1-{[(1S)-1-carboxylato-4-{[(1S)-1-carboxylato-4-{[(1S)-1,3-dicarboxylatopropyl]amino}-4-oxobutyl]amino}-4-oxobutyl]amino}-1-oxopropan-2-yl]oxy}phosphinato)-1-deoxy-1-(8-hydroxy-2,4-dioxo-2H-pyrimido[4,5-b]quinolin-3-id-10(4H)-yl)-D-ribitol + ADP + Phosphate + H+  (cytosol)
   Genes: cman:A9D14_02485

7. RXN-2962 (rxn38970_c), EC 1.-.-.-, 1.1.1.284
   S-(Hydroxymethyl)glutathione + NAD <=> NADH + H+ + S-Formylglutathione  (cytosol)
   Genes: sgoe:A8O29_010765

8. S-FORMYLGLUTATHIONE-HYDROLASE-RXN (rxn38706_c), EC 3.1.2.12
   S-Formylglutathione + H2O <=> GSH + Formate + H+  (cytosol)
   Genes: sgoe:A8O29_007520

9. Formate dehydrogenase (NADP+) (rxn33750_c), EC 1.17.1.10, 1.2.1.43
   NADP + Formate => NADPH + CO2  (cytosol)
   Genes: dal:Dalk_2596 or gur:Gura_3639

10. rxn07849 (rxn07849_c), EC 1.2.99.5
   Formylmethanofuran + H2O <=> Methanofuran + Formate  (cytosol)
   Genes: afu:AF_0433

11. (2S)-Lactyl-2-Diphospho-5'-Guanosine:7,8-Didemethyl-8-Hydroxy-5-Deazariboflavin Lactylphosphotransferase (rxn16235_c), EC 2.7.8.28
   7,8-didemethyl-8-hydroxy-5-deazariboflavin + lactyl-(2)-diphospho-(5')-guanosine => 10-[(2S,3S,4R)-5-{[(1S)-1-carboxylatoethyl phosphonato]oxy}-2,3,4-trihydroxypentyl]-8-hydroxy- 2,4-dioxo-2H,3H,4H,10H-pyrimido[4,5-b]quinolin-3-ide + H+ + GMP  (cytosol)
   Genes: meb:Abm4_1487

Genes: sgoe:A8O29_001000, sgoe:A8O29_020170, sgoe:A8O29_007520, dfo:Dform_00936, dal:Dalk_2596, gur:Gura_3639, sgoe:A8O29_006085, aji:C0Z10_10315, dov:DSCO28_33870, sgoe:A8O29_020905, sgoe:A8O29_004375, sgoe:A8O29_007830, cman:A9D14_02485, sgoe:A8O29_010765, afu:AF_0433, meb:Abm4_1487, sgoe:A8O29_022060, sgoe:A8O29_010095